Organism: Schrenkiella parvula
Source: MapMan bin assignment (PLAZA 5.0)

3-O-glycosyltransferase (4):
Sp3g28740, Sp7g31860, Sp7g31870, Sp7g31880

Subgroup 2 (1):
Sp6g27110

Rhamnosyltransferase (2):
Sp4g16320, Sp5g29080

MapMan bin: Secondary metabolism > phenolics > flavonoid biosynthesis > flavonol glycosides
Identifier: 9.2.2.7
Parent bin: Secondary metabolism > phenolics > flavonoid biosynthesis
Child terms with annotated genes: Secondary metabolism > phenolics > flavonoid biosynthesis > flavonol glycosides > flavonol 3-O-glycosyltransferase (4); Secondary metabolism > phenolics > flavonoid biosynthesis > flavonol glycosides > flavonol-3-O-rhamnosyltransferase (1); Secondary metabolism > phenolics > flavonoid biosynthesis > flavonol glycosides > flavonol-3-O-glycoside rhamnosyltransferase (2)
